Organism: Lepidopterella palustris CBS 459.81. Proteins placed by automatic annotation (unreviewed entries).

Sub-pathway: UDP-alpha-D-glucuronate from UDP-alpha-D-glucose
Step 1 of 1: UDP-glucose 6-dehydrogenase (EC 1.1.1.22). Genes: K432DRAFT_290379 (A0A8E2EH79), K432DRAFT_259512 (A0A8E2JCA2)
  UDP-alpha-D-glucose + 2 NAD(+) + H2O = UDP-alpha-D-glucuronate + 2 NADH + 3 H(+) [RHEA:23596]

Pathway: UDP-alpha-D-glucuronate biosynthesis (nucleotide-sugar biosynthesis) in Lepidopterella palustris CBS 459.81.
